A KEGG organism pathway
Organism: Gardnerella swidsinskii (Prokaryotes > Bacteria > Actinomycetota > Gardnerella)
The steps and any description are KEGG's general ones. This genome's genes are matched to them by orthology.

Genes:
  rpoB (K9E37_02260): DNA-directed RNA polymerase subunit beta [K03043; EC 2.7.7.6]
  K9E37_02255: DNA-directed RNA polymerase subunit beta' [K03046; EC 2.7.7.6]
  K9E37_04530: DNA-directed RNA polymerase subunit alpha [K03040; EC 2.7.7.6]
  rpoZ (K9E37_01180): DNA-directed RNA polymerase subunit omega [K03060; EC 2.7.7.6]

The pathway described above: RNA polymerase - Gardnerella swidsinskii
KEGG pathway gsw03020
Class: Genetic Information Processing > Transcription
